TCA cycle in Hydrogenobacter thermophilus TK-6

Genome GCF_000164905.1 (Aquificota); 11 of 16 orthologous groups present.

- GltA, Citrate synthase (COG0372; EC 2.3.3.16): HYDTH_RS01575 (WP_012962961.1, 259 aa)
- AcnA, Aconitase A (COG1048; EC 4.2.1.3): HYDTH_RS03790 (WP_012963396.1, 660 aa)
- Icd, Isocitrate dehydrogenase (COG0538; EC 1.1.1.42): HYDTH_RS04200 (WP_012963477.1, 421 aa)
- LeuB, Isocitrate dehydrogenase (COG0473; EC 1.1.1.42): HYDTH_RS07680 (WP_012964155.1, 364 aa)
- SucD, Succinyl-CoA synthetase, alpha subunit (COG0074; EC 6.2.1.5): HYDTH_RS01010 (WP_012962851.1, 344 aa), HYDTH_RS09490 (WP_012964516.1, 293 aa)
- SucC, Succinyl-CoA synthetase, beta subunit (COG0045; EC 6.2.1.5): HYDTH_RS08725 (WP_012964361.1, 429 aa), HYDTH_RS09495 (WP_012964517.1, 383 aa)
- SdhA, Succinate dehydrogenase, flavoprotein subunit (COG1053; EC 1.3.5.1): HYDTH_RS07165 (WP_012964052.1, 568 aa)
- SdhB/FrdB, Succinate dehydrogenase, Fe-S protein subunit (COG0479; EC 1.3.5.1): HYDTH_RS04950 (WP_012963621.1, 225 aa), HYDTH_RS05560 (WP_012963744.1, 237 aa)
- TtdA, Fumarate hydratase class I, N-terminal domain (COG1951; EC 4.2.1.2): HYDTH_RS03800 (WP_012963398.1, 281 aa)
- FumA, Fumarate hydratase class I, C-terminal domain (COG1838; EC 4.2.1.2): HYDTH_RS01525 (WP_012962951.1, 185 aa)
- Mdh, Malate dehydrogenase (COG0039; EC 1.1.1.37): HYDTH_RS03795 (WP_012963397.1, 334 aa)
Not found in this genome: AcnB (COG1049), IcdM (COG2838), SucA (COG0567), FumC (COG0114), AllD (COG2055)
